A KEGG organism pathway
Organism: Hylobates moloch (silvery gibbon) (Eukaryotes > Animals > Mammals > Primates)
The steps and any description are KEGG's general ones. This genome's genes are matched to them by orthology.

Interactions and regulation (reference wiring, genes placed by orthology)
  L-Leucine inhibits SESN2.
  SESN2 inhibits MIOS group (MIOS, SEH1L, WDR24, WDR59, SEC13).
  MIOS group inhibits DEPDC5/NPRL2/NPRL3.
  DEPDC5/NPRL2/NPRL3 inhibits RRAGA/RRAGB.
  RRAGA/RRAGB binds RRAGD/RRAGC.
  L-Arginine inhibits CASTOR1.
  CASTOR1 inhibits MIOS group.
  CASTOR1 binds CASTOR2.
  SLC7A5 binds SLC3A2.
  AMP activates PRKAA1/PRKAA2.
  PRKAA1/PRKAA2 activates the complex of TSC1/TSC2 + TBC1D7 by phosphorylation.
  PRKAA1/PRKAA2 inhibits MTOR by phosphorylation.
  The complex of TSC1/TSC2 + TBC1D7 inhibits RHEB.
  RHEB activates MTOR.
  MTOR binds MLST8, TELO2, RPTOR and TTI1.
  MTOR activates CLIP1, GRB10, LPIN3/LPIN2/LPIN1 and RPS6KB2/RPS6KB1 by phosphorylation.
  MTOR inhibits ULK1/ULK2 and EIF4EBP1 by phosphorylation.
  TELO2 binds TTI1.
  EIF4EBP1 inhibits EIF4E group (EIF4E, EIF4E1B, EIF4E2, 116461687 [EIF4E], 116466926 [EIF4E]).
  RPS6KB2/RPS6KB1 activates EIF4B and RPS6/116478549 [RP-S6e] by phosphorylation.
  The complex of STK11 + STRADA/STRADB/116813299 [STRADB] + CAB39L/CAB39 activates PRKAA1/PRKAA2 by phosphorylation.
  SLC38A9 activates LAMTOR1 group (LAMTOR1, LAMTOR2, LAMTOR3, LAMTOR4, LAMTOR5).
  LAMTOR1 group activates the complex of RRAGA/RRAGB + RRAGD/RRAGC.
  The complex of RRAGA/RRAGB + RRAGD/RRAGC activates MTOR.
  ATP6V1A group (ATP6V1A, ATP6V1B2, ATP6V1B1, ATP6V1C2, ATP6V1C1, ATP6V1D, ATP6V1E1, ATP6V1E2, ATP6V1F, ATP6V1G3, ATP6V1G2, ATP6V1G1, ATP6V1H, 116461898 [ATPeV1F], 116478647 [ATPeV1G]) activates LAMTOR1 group.
  FNIP1/116463459 [FNIP2]/116463482 [FNIP2] binds FLCN.
  The complex of FLCN + FNIP1/116463459 [FNIP2]/116463482 [FNIP2] activates the complex of RRAGA/RRAGB + RRAGD/RRAGC.
  SKP2 inhibits RRAGA/RRAGB by ubiquitination.
  RNF152 inhibits RRAGA/RRAGB by ubiquitination.
  WNT1 group (WNT1, WNT2B, WNT2, WNT3A, WNT3, WNT4, WNT5B, WNT5A, WNT6, WNT7B, WNT7A, WNT8A, WNT8B, WNT9A, WNT9B, WNT10B, WNT10A, WNT11, WNT16) activates the complex of FZD7 group (FZD7, FZD1, FZD2, FZD3, FZD4, FZD8, FZD5, FZD6, FZD10, FZD9) + LRP5/LRP6.
  The complex of FZD7 group + LRP5/LRP6 activates DVL2/DVL3/DVL1.
  DVL2/DVL3/DVL1 inhibits GSK3B.
  GSK3B activates the complex of TSC1/TSC2 + TBC1D7 by phosphorylation.
  FZD7 group binds LRP5/LRP6.
  IKBKB inhibits the complex of TSC1/TSC2 + TBC1D7 by phosphorylation.
  DDIT4 activates the complex of TSC1/TSC2 + TBC1D7.
  DEPTOR inhibits MTOR.
  AKT3/AKT2/AKT1 activates CHUK.
  AKT3/AKT2/AKT1 inhibits AKT1S1 and the complex of TSC1/TSC2 + TBC1D7 by phosphorylation.
  AKT1S1 inhibits RPTOR and MTOR.
  CHUK activates MTOR by phosphorylation.
  MTOR binds RICTOR.
  MTOR activates RHOA/116469279 [RHOA], PRKCA/PRKCB/PRKCG and SGK1 by phosphorylation.
  RICTOR binds MAPKAP1 and PRR5/PRR5L.
  PTEN/116484246 [PTEN] inhibits Phosphatidylinositol-3,4,5-trisphosphate by phosphorylation.
  IGF1 activates IGF1R/INSR.
  IGF1R/INSR activates GRB2 and IRS1.
  GRB2 activates SOS1/SOS2.
  SOS1/SOS2 activates HRAS/KRAS/NRAS.
  HRAS/KRAS/NRAS activates BRAF/RAF1.
  BRAF/RAF1 activates MAP2K1/MAP2K2/116814342 [MAP2K2] by phosphorylation.
  MAP2K1/MAP2K2/116814342 [MAP2K2] activates MAPK1/MAPK3 by phosphorylation.
  MAPK1/MAPK3 activates RPS6KA2 group (RPS6KA2, RPS6KA3, RPS6KA6, RPS6KA1) by phosphorylation.
  MAPK1/MAPK3 inhibits the complex of TSC1/TSC2 + TBC1D7 by phosphorylation.
  RPS6KA2 group inhibits the complex of TSC1/TSC2 + TBC1D7 by phosphorylation.
  IRS1 activates PIK3CB group (PIK3CB, PIK3CA, PIK3CD, PIK3R1, PIK3R3, PIK3R2) by phosphorylation.
  PIK3CB group activates Phosphatidylinositol-3,4,5-trisphosphate.
  PIK3CB group activates MTOR by phosphorylation.
  GRB10 inhibits IGF1R/INSR.
  RPS6KB2/RPS6KB1 inhibits IRS1 by phosphorylation.

Genes
  WNT2B (116469600): protein Wnt-2b [K00182]
  WNT2 (116814280): protein Wnt-2 [K00182]
  WNT3A (116458095): protein Wnt-3a [K00312]
  WNT3 (116474164): proto-oncogene Wnt-3 [K00312]
  WNT4 (116813045): protein Wnt-4 [K00408]
  WNT5B (116472519): protein Wnt-5b [K00444]
  WNT5A (116473363): protein Wnt-5a [K00444]
  WNT6 (116810282): protein Wnt-6 isoform X1 [K00445]
  WNT7B (116458970): protein Wnt-7b [K00572]
  WNT7A (116466764): protein Wnt-7a [K00572]
  WNT8A (116470472): protein Wnt-8a isoform X1 [K00714]
  WNT8B (116485066): protein Wnt-8b [K00714]
  PIK3CB (116462105): phosphatidylinositol 4,5-bisphosphate 3-kinase catalytic subunit beta isoform isoform X1 [K00922; EC 2.7.1.153]
  PIK3CA (116481263): phosphatidylinositol 4,5-bisphosphate 3-kinase catalytic subunit alpha isoform isoform X1 [K00922; EC 2.7.1.153]
  PIK3CD (116812889): phosphatidylinositol 4,5-bisphosphate 3-kinase catalytic subunit delta isoform isoform X1 [K00922; EC 2.7.1.153]
  WNT9A (116458096): protein Wnt-9a [K01064]
  WNT9B (116474162): protein Wnt-9b [K01064]
  PTEN (116457897): phosphatidylinositol 3,4,5-trisphosphate 3-phosphatase and dual-specificity protein phosphatase PTEN isoform X2 [K01110; EC 3.1.3.16, 3.1.3.48, 3.1.3.67]
  116484246: phosphatidylinositol 3,4,5-trisphosphate 3-phosphatase and dual-specificity protein phosphatase PTEN-like [K01110; EC 3.1.3.16, 3.1.3.48, 3.1.3.67]
  WNT10B (116462013): protein Wnt-10b [K01357]
  WNT10A (116810281): protein Wnt-10a [K01357]
  WNT11 (116477384): protein Wnt-11 [K01384]
  WNT16 (116814291): protein Wnt-16 isoform X1 [K01558]
  ATP6V1H (116813296): V-type proton ATPase subunit H isoform X1 [K02144]
  ATP6V1A (116466938): V-type proton ATPase catalytic subunit A [K02145; EC 7.1.2.2]
  ATP6V1B2 (116461625): V-type proton ATPase subunit B, brain isoform [K02147]
  ATP6V1B1 (116483115): V-type proton ATPase subunit B, kidney isoform [K02147]
  ATP6V1C2 (116480231): V-type proton ATPase subunit C 2 isoform X2 [K02148]
  ATP6V1C1 (116813494): V-type proton ATPase subunit C 1 [K02148]
  ATP6V1D (116485159): V-type proton ATPase subunit D [K02149]
  ATP6V1E1 (116459451): V-type proton ATPase subunit E 1 isoform X1 [K02150]
  ATP6V1E2 (116484010): V-type proton ATPase subunit E 2 [K02150]
  116461898: V-type H+-transporting ATPase subunit F [K02151]
  ATP6V1F (116814333): V-type proton ATPase subunit F [K02151]
  ATP6V1G3 (116457607): V-type proton ATPase subunit G 3 isoform X1 [K02152]
  ATP6V1G2 (116460114): V-type proton ATPase subunit G 2 isoform X1 [K02152]
  ATP6V1G1 (116475582): V-type proton ATPase subunit G 1 [K02152]
  116478647: V-type H+-transporting ATPase subunit G [K02152]
  FZD2 (116474949): frizzled-2 [K02235]
  FZD3 (116461764): frizzled-3 [K02329]
  DVL2 (116459316): segment polarity protein dishevelled homolog DVL-2 isoform X1 [K02353]
  DVL3 (116479887): segment polarity protein dishevelled homolog DVL-3 [K02353]
  DVL1 (116812776): segment polarity protein dishevelled homolog DVL-1 isoform X1 [K02353]
  FZD4 (116476785): frizzled-4 [K02354]
  FZD8 (116480936): frizzled-8 [K02375]
  FZD5 (116810383): frizzled-5 [K02375]
  FZD6 (116813496): frizzled-6 isoform X1 [K02376]
  FZD7 (116810440): frizzled-7 [K02432]
  FZD1 (116814122): frizzled-1 [K02432]
  PIK3R1 (116462749): phosphatidylinositol 3-kinase regulatory subunit alpha isoform X1 [K02649]
  PIK3R3 (116473104): phosphatidylinositol 3-kinase regulatory subunit gamma isoform X2 [K02649]
  PIK3R2 (116478691): phosphatidylinositol 3-kinase regulatory subunit beta [K02649]
  PRKCA (116483969): protein kinase C alpha type [K02677; EC 2.7.11.13]
  HRAS (116466571): GTPase HRas isoform X3 [K02833]
  FZD10 (116479382): frizzled-10 [K02842]
  FZD9 (116811758): frizzled-9 [K02842]
  RPS6 (116459111): small ribosomal subunit protein eS6 [K02991]
  116478549: small subunit ribosomal protein S6e [K02991]
  LRP5 (116469103): low-density lipoprotein receptor-related protein 5 [K03068]
  LRP6 (116472692): low-density lipoprotein receptor-related protein 6 isoform X1 [K03068]
  GSK3B (116466895): glycogen synthase kinase-3 beta isoform X1 [K03083; EC 2.7.11.26]
  SOS1 (116484062): son of sevenless homolog 1 isoform X1 [K03099]
  SOS2 (116484470): son of sevenless homolog 2 isoform X1 [K03099]
  TNF (116460115): tumor necrosis factor isoform X2 [K03156]
  WNT1 (116462014): proto-oncogene Wnt-1 [K03209]
  EIF4B (116481023): eukaryotic translation initiation factor 4B isoform X1 [K03258]
  EIF4E (116456569): eukaryotic translation initiation factor 4E isoform X1 [K03259]
  116461687: translation initiation factor 4E [K03259]
  116466926: translation initiation factor 4E [K03259]
  EIF4E1B (116471910): eukaryotic translation initiation factor 4E type 1B isoform X1 [K03259]
  EIF4E2 (116810071): eukaryotic translation initiation factor 4E type 2 isoform X1 [K03259]
  SKP2 (116456910): S-phase kinase-associated protein 2 isoform X1 [K03875]
  GRB2 (116484153): growth factor receptor-bound protein 2 [K04364]
  BRAF (116814428): serine/threonine-protein kinase B-raf isoform X1 [K04365; EC 2.7.11.1]
  RAF1 (116466754): RAF proto-oncogene serine/threonine-protein kinase isoform X1 [K04366; EC 2.7.11.1]
  MAP2K1 (116482295): dual specificity mitogen-activated protein kinase kinase 1 [K04368; EC 2.7.12.2]
  MAP2K2 (116483548): dual specificity mitogen-activated protein kinase kinase 2 [K04369; EC 2.7.12.2]
  116814342: dual specificity mitogen-activated protein kinase kinase 2-like [K04369; EC 2.7.12.2]
  LAMTOR3 (116484354): ragulator complex protein LAMTOR3 [K04370]
  MAPK1 (116459126): mitogen-activated protein kinase 1 [K04371; EC 2.7.11.24]
  MAPK3 (116470222): mitogen-activated protein kinase 3 [K04371; EC 2.7.11.24]
  RPS6KA2 (116473757): ribosomal protein S6 kinase alpha-2 isoform X1 [K04373; EC 2.7.11.1]
  RPS6KA3 (116811564): ribosomal protein S6 kinase alpha-3 isoform X2 [K04373; EC 2.7.11.1]
  RPS6KA6 (116811841): ribosomal protein S6 kinase alpha-6 isoform X2 [K04373; EC 2.7.11.1]
  RPS6KA1 (116813127): ribosomal protein S6 kinase alpha-1 isoform X1 [K04373; EC 2.7.11.1]
  AKT3 (116457903): RAC-gamma serine/threonine-protein kinase isoform X1 [K04456; EC 2.7.11.1]
  AKT2 (116480683): RAC-beta serine/threonine-protein kinase [K04456; EC 2.7.11.1]
  AKT1 (116485139): RAC-alpha serine/threonine-protein kinase isoform X1 [K04456; EC 2.7.11.1]
  CHUK (116485121): inhibitor of nuclear factor kappa-B kinase subunit alpha isoform X1 [K04467; EC 2.7.11.10]
  116469279: transforming protein RhoA-like [K04513]
  RHOA (116473478): transforming protein RhoA [K04513]
  INSR (116479486): insulin receptor [K04527; EC 2.7.10.1]
  RPS6KB2 (116469076): ribosomal protein S6 kinase beta-2 isoform X1 [K04688; EC 2.7.11.1]
  RPS6KB1 (116474442): ribosomal protein S6 kinase beta-1 isoform X1 [K04688; EC 2.7.11.1]
  IGF1R (116482110): insulin-like growth factor 1 receptor isoform X4 [K05087; EC 2.7.10.1]
  IGF1 (116478036): insulin-like growth factor I isoform X1 [K05459]
  SLC3A2 (116468911): 4F2 cell-surface antigen heavy chain isoform X1 [K06519]
  PRKAA1 (116456560): 5'-AMP-activated protein kinase catalytic subunit alpha-1 isoform X1 [K07198; EC 2.7.11.31]
  PRKAA2 (116458112): 5'-AMP-activated protein kinase catalytic subunit alpha-2 isoform X1 [K07198; EC 2.7.11.31]
  MTOR (116812918): serine/threonine-protein kinase mTOR isoform X1 [K07203; EC 2.7.11.1]
  RPTOR (116483190): regulatory-associated protein of mTOR [K07204]
  EIF4EBP1 (116461880): eukaryotic translation initiation factor 4E-binding protein 1 [K07205]
  TSC1 (116475805): hamartin isoform X1 [K07206]
  TSC2 (116462653): tuberin isoform X1 [K07207]
  RHEB (116814554): GTP-binding protein Rheb [K07208]
  IKBKB (116461632): inhibitor of nuclear factor kappa-B kinase subunit beta isoform X1 [K07209; EC 2.7.11.10]
  STK11 (116483317): serine/threonine-protein kinase STK11 [K07298; EC 2.7.11.1]
  KRAS (116472788): GTPase KRas isoform X1 [K07827]
  NRAS (116469568): GTPase NRas [K07828]
  MLST8 (116462500): target of rapamycin complex subunit LST8 isoform X1 [K08266]
  RICTOR (116457093): rapamycin-insensitive companion of mTOR isoform X1 [K08267]
  ULK2 (116483081): serine/threonine-protein kinase ULK2 [K08269; EC 2.7.11.1]
  DDIT4 (116459242): DNA damage-inducible transcript 4 protein [K08270]
  STRADA (116458741): STE20-related kinase adapter protein alpha [K08271]
  CAB39L (116467275): calcium binding protein 39 [K08272]
  CAB39 (116810101): calcium binding protein 39 [K08272]
  FLCN (116483424): folliculin [K09594]
  CLIP1 (116477764): CAP-Gly domain-containing linker protein 1 [K10421]
  TELO2 (116462245): telomere length regulation protein TEL2 homolog [K11137]
  SGK1 (116472584): serine/threonine-protein kinase Sgk1 isoform X1 [K13302; EC 2.7.11.1]
  SLC7A5 (116470726): large neutral amino acids transporter small subunit 1 [K13780]
  SEC13 (116466734): protein SEC13 homolog isoform X2 [K14004]
  SEH1L (116468776): nucleoporin SEH1 isoform X3 [K14299]
  SLC38A9 (116462347): neutral amino acid transporter 9 isoform X1 [K14995]
  RNF152 (116468501): E3 ubiquitin-protein ligase RNF152 [K15705; EC 2.3.2.27]
  LPIN3 (116461178): phosphatidate phosphatase LPIN3 isoform X1 [K15728; EC 3.1.3.4]
  LPIN2 (116468705): phosphatidate phosphatase LPIN2 [K15728; EC 3.1.3.4]
  LPIN1 (116480248): phosphatidate phosphatase LPIN1 isoform X3 [K15728; EC 3.1.3.4]
  IRS1 (116810145): insulin receptor substrate 1 [K16172]
  AKT1S1 (116478173): proline-rich AKT1 substrate 1 isoform X2 [K16184]
  RRAGA (116459116): ras-related GTP-binding protein A [K16185]
  RRAGB (116811723): ras-related GTP-binding protein B isoform X2 [K16185]
  RRAGD (116469716): ras-related GTP-binding protein D [K16186]
  RRAGC (116472979): ras-related GTP-binding protein C [K16186]
  LAMTOR5 (116469629): ragulator complex protein LAMTOR5 [K16344]
  STRADB (116810459): STE20-related kinase adapter protein beta [K17532]
  116813299: STE20-related kinase adapter protein beta [K17532]
  PRKCB (116471147): protein kinase C beta type isoform X1 [K19662; EC 2.7.11.13]
  PRKCG (116479165): protein kinase C gamma type [K19663; EC 2.7.11.13]
  GRB10 (116812441): growth factor receptor-bound protein 10 isoform X1 [K20064]
  SESN2 (116813166): sestrin 2 [K20394]
  TBC1D7 (116460517): TBC1 domain family member 7 [K20396]
  LAMTOR1 (116476633): ragulator complex protein LAMTOR1 [K20397]
  LAMTOR2 (116469294): ragulator complex protein LAMTOR2 [K20398]
  LAMTOR4 (116810934): ragulator complex protein LAMTOR4 [K20399]
  FNIP1 (116470852): folliculin-interacting protein 1 [K20400]
  116463459: folliculin-interacting protein 2 [K20401]
  116463482: folliculin-interacting protein 2 [K20401]
  DEPTOR (116813549): DEP domain-containing mTOR-interacting protein [K20402]
  TTI1 (116461016): TELO2-interacting protein 1 homolog [K20403]
  DEPDC5 (116459366): GATOR complex protein DEPDC5 isoform X1 [K20404]
  NPRL2 (116473439): GATOR complex protein NPRL2 isoform X1 [K20405]
  NPRL3 (116462626): GATOR complex protein NPRL3 isoform X1 [K20406]
  MIOS (116813703): GATOR complex protein MIOS isoform X1 [K20407]
  WDR24 (116462671): GATOR complex protein WDR24 [K20408]
  WDR59 (116470822): GATOR complex protein WDR59 isoform X1 [K20409]
  MAPKAP1 (116475664): target of rapamycin complex 2 subunit MAPKAP1 isoform X1 [K20410]
  PRR5 (116459192): proline-rich protein 5 isoform X2 [K20411]
  PRR5L (116476349): proline-rich protein 5-like [K20411]
  ULK1 (116477673): serine/threonine-protein kinase ULK1 isoform X1 [K21357; EC 2.7.11.1]
  CASTOR1 (116458789): cytosolic arginine sensor for mTORC1 subunit 1 [K23080]
  CASTOR2 (116811478): cytosolic arginine sensor for mTORC1 subunit 2 [K23081]

This pathway is mTOR signaling pathway - Hylobates moloch (silvery gibbon).
KEGG pathway hmh04150
Class: Environmental Information Processing > Signal transduction
